Organism: Solanum tuberosum
Source: PotatoCyc table of 20230103 (computationally predicted pathway/genome database)

Reaction steps:
1. S-adenosyl-L-methionine + quercetin => H+ + isorhamnetin + S-adenosyl-L-homocysteine (EC 2.1.1.42)
   enzyme: quercetin 3'-O-methyltransferase, encoded by Soltu.DM.03G003400, Soltu.DM.04G025040, Soltu.DM.04G025050, Soltu.DM.05G014010, Soltu.DM.06G002210, Soltu.DM.06G033770, Soltu.DM.06G033780, Soltu.DM.06G033790, Soltu.DM.06G033800
2. S-adenosyl-L-methionine + isorhamnetin => 3,3'-dimethylquercetin + S-adenosyl-L-homocysteine (EC 2.1.1.-)
   no enzyme is linked to this step in the database
3. S-adenosyl-L-methionine + quercetin => H+ + S-adenosyl-L-homocysteine + 3-O-methylquercetin (EC 2.1.1.76)
   no enzyme is linked to this step in the database
4. S-adenosyl-L-methionine + 3-O-methylquercetin => 3,3'-dimethylquercetin + S-adenosyl-L-homocysteine (EC 2.1.1.-)
   enzyme: 3-methylquercetin 3'-O-methyltransferase, encoded by Soltu.DM.06G002210, Soltu.DM.06G033770, Soltu.DM.06G033780, Soltu.DM.06G033790, Soltu.DM.06G033800
5. S-adenosyl-L-methionine + quercetin => rhamnetin + S-adenosyl-L-homocysteine (EC 2.1.1.-)
   enzyme: quercetin 7-O-methyltransferase, encoded by Soltu.DM.01G025740, Soltu.DM.01G025760, Soltu.DM.01G025770, Soltu.DM.06G021280, Soltu.DM.06G021290, Soltu.DM.06G021300, Soltu.DM.08G001740
6. S-adenosyl-L-methionine + rhamnetin => 7,3'-dimethylquercetin + S-adenosyl-L-homocysteine + H+ (EC 2.1.1.-)
   enzyme: rhamnetin 3'-O-methyltransferase, encoded by Soltu.DM.06G002210, Soltu.DM.06G033770, Soltu.DM.06G033780, Soltu.DM.06G033790, Soltu.DM.06G033800
7. S-adenosyl-L-methionine + rhamnetin => 7,4'-dimethylquercetin + S-adenosyl-L-homocysteine + H+ (EC 2.1.1.-)
   enzyme: rhamnetin 4'-O-methyltransferase, encoded by Soltu.DM.01G025740, Soltu.DM.01G025760, Soltu.DM.01G025770, Soltu.DM.06G021280, Soltu.DM.06G021290, Soltu.DM.06G021300, Soltu.DM.08G001740
   follows step 5
8. S-adenosyl-L-methionine + rhamnetin => 3,7-di-O-methylquercetin + S-adenosyl-L-homocysteine + H+ (EC 2.1.1.-)
   no enzyme is linked to this step in the database
   follows step 5
9. S-adenosyl-L-methionine + 3-O-methylquercetin => S-adenosyl-L-homocysteine + 3,7-di-O-methylquercetin (EC 2.1.1.82)
   enzyme: 3-methylquercetin 7-O-methyltransferase, encoded by Soltu.DM.01G025740, Soltu.DM.01G025760, Soltu.DM.01G025770, Soltu.DM.06G021280, Soltu.DM.06G021290, Soltu.DM.06G021300, Soltu.DM.08G001740
   follows step 3

Genes (16): Soltu.DM.03G003400, Soltu.DM.04G025040, Soltu.DM.04G025050, Soltu.DM.05G014010, Soltu.DM.06G002210, Soltu.DM.06G033770, Soltu.DM.06G033780, Soltu.DM.06G033790, Soltu.DM.06G033800, Soltu.DM.01G025740, Soltu.DM.01G025760, Soltu.DM.01G025770, Soltu.DM.06G021280, Soltu.DM.06G021290, Soltu.DM.06G021300, Soltu.DM.08G001740

The pathway described above is: polymethylated quercetin biosynthesis

Identifier: PWY-7161
Pathway class: Flavone Biosynthesis
Linked pathways: quercetin -> flavonol biosynthesis
Expected taxonomic range: Gunneridae
Expected taxonomic range: Gunneridae
References: PMID 16896233, 21343428, 22711283

Summary (from the reference record of this pathway):
Polymethylated quercetins have not been detected in secretory glands (1/4 type) and storage glands (type 6) of tomato which are the host organs that contain a series of methylated myricetins (see polymethylated myricetin biosynthesis (tomato)). However, quercetin and derivatives thereof are common plant secondary metabolites and have been found in other parts of the tomato plant as well [PMID 16896233] [PMID 21343428]. This pathway displays the catalytic breadth by which three myricetin ortho-methyltransferases (MOMT's) isolated and characterized from Solanum habrochaites and Solanum lycopersicum [PMID 21343428] [PMID 22711283] utilize other substrates, i.e. quercetin catalyzing the formation of polymethylated quercetins. The three identified MOMT's were cloned and expressed in Escherichia coli to determine their molecular function. MOMT1 assigned as 3'/5'-methyltransferase catalyzed the formation of isorhamnetin (51% relative activity), 3,3'-dimethylquercetin (61%) and 7,3'-dimethylquercetin (70%). The second methyltransferase, designated as 7/4'-methyltransferase (MOMT2) either methylated the 7-position (rhamnetin - high relative activity) and (3,7-dimethylquercetin - lower activity) or the 4'-position (B-ring) (3',4'-dimethylquercetin - lower activity) and (7,4'-dimethylquercetin - highest activity) [PMID 21343428]. MOMT3 characterized from both Solanum habrochaites and Solanum lycopersicum was dubbed as 3-methyltransferase responsible for the first committed step in the pathway. MOMT3 catalyzed the formation of 3-O-methylquercetin, and 3,7-dimethylquercetin with high efficiency and 3,3'-dimethylquercetin with somewhat lower efficiency [PMID 22711283].
